Carbohydrate-active enzymes of one genome, by CAZy family (locus or protein name [GenBank protein]).
Glycoside Hydrolases (GH) in 45 proteins; GlycosylTransferases (GT) in 69 proteins; Polysaccharide Lyases (PL) in 1 proteins; Carbohydrate Esterases (CE) in 7 proteins; Carbohydrate-Binding Modules (CBM) in 9 proteins

GH1
  IVA73_25395 [UPK17424.1]
GH3
  IVA73_18555 (NagZ) [UPK16191.1]
GH5
  IVA73_36650 [UPK23079.1]
  IVA73_33820 [UPK18963.1]
GH10
  IVA73_07800 [UPK20835.1]
GH13
  IVA73_20515 [UPK16548.1]
  IVA73_28340 (TreS) [UPK17954.1]
  IVA73_35920 [UPK19334.1]
  IVA73_28360 (TreY) [UPK17958.1]
  IVA73_28335 [UPK17953.1]
  IVA73_35915 [UPK19333.1]
GH15
  IVA73_28325 [UPK17951.1]
GH16
  IVA73_32785 [UPK18773.1]
GH17
  IVA73_17995 [UPK22889.1]
GH17+GT2
  IVA73_18005 [UPK16088.1]
GH23
  IVA73_18635 [UPK16206.1]
  IVA73_37470 [UPK23458.1]
  IVA73_10685 [UPK21345.1]
  IVA73_20235 [UPK16496.1]
  IVA73_27795 [UPK17851.1]
  IVA73_22130 [UPK16831.1]
  IVA73_09010 [UPK22786.1]
  IVA73_19915 [UPK22908.1]
GH39
  IVA73_08970 [UPK22783.1]
GH77
  IVA73_28330 (MalQ) [UPK17952.1]
GH88
  IVA73_39295 [UPK23269.1]
GH102
  IVA73_37135 [UPK19551.1]
GH103
  IVA73_27940 [UPK17877.1]
  IVA73_16780 [UPK22446.1]
  IVA73_03770 [UPK20268.1]
  IVA73_09290 [UPK21086.1]
  IVA73_18430 [UPK16169.1]
  IVA73_15060 [UPK22135.1]
  IVA73_30640 [UPK18377.1]
GH130
  IVA73_27025 [UPK17714.1]
GH176
  IVA73_10900 [UPK21386.1]
GH186
  IVA73_17480 [UPK22573.1]
GHnc
  IVA73_26435 [UPK17602.1]
  IVA73_28740 [UPK18028.1]
GT1
  IVA73_35030 [UPK19175.1]
GT2
  IVA73_35525 [UPK19264.1]
  IVA73_24310 [UPK17233.1]
  IVA73_31815 [UPK18595.1]
  IVA73_14195 [UPK21982.1]
  IVA73_32045 [UPK18637.1]
  IVA73_22685 [UPK16927.1]
  IVA73_14210 [UPK21985.1]
  IVA73_31820 [UPK18596.1]
  IVA73_14130 [UPK21971.1]
  IVA73_08560 [UPK20962.1]
  IVA73_17165 [UPK22515.1]
  IVA73_17485 (MdoH) [UPK22574.1]
  IVA73_12620 [UPK21702.1]
  IVA73_24180 [UPK17209.1]
  IVA73_20370 [UPK16520.1]
  IVA73_31605 [UPK18553.1]
  IVA73_09350 [UPK21098.1]
  IVA73_06900 (NodC) [UPK20693.1]
GT4
  IVA73_08975 [UPK22784.1]
  IVA73_16730 [UPK22437.1]
  IVA73_08980 [UPK21029.1]
  IVA73_27720 [UPK17837.1]
  IVA73_27030 [UPK22987.1]
  IVA73_08935 [UPK21022.1]
  IVA73_08555 [UPK20961.1]
  IVA73_35205 [UPK19206.1]
  IVA73_24325 [UPK17236.1]
  IVA73_13490 [UPK22832.1]
  IVA73_14190 [UPK22848.1]
  IVA73_10885 [UPK21384.1]
  IVA73_23955 [UPK17170.1]
  IVA73_08610 [UPK20971.1]
  IVA73_19525 [UPK16363.1]
  IVA73_23830 [UPK17147.1]
  IVA73_25910 [UPK17509.1]
  IVA73_08965 [UPK21028.1]
GT5
  IVA73_11025 (GlgA) [UPK21409.1]
  IVA73_26620 (GlgA) [UPK17636.1]
GT9
  IVA73_23950 (WaaF) [UPK17169.1]
GT19
  IVA73_18935 (LpxB) [UPK16262.1]
GT20
  IVA73_01450 [UPK19836.1]
GT23
  IVA73_06930 [UPK20699.1]
GT26
  IVA73_31835 [UPK18599.1]
  IVA73_14135 [UPK21972.1]
GT28
  IVA73_27515 (MurG) [UPK17798.1]
GT30
  IVA73_31545 [UPK18541.1]
GT32
  IVA73_00670 [UPK19686.1]
GT35
  IVA73_02280 [UPK19986.1]
GT39
  IVA73_09145 [UPK21060.1]
GT41
  IVA73_17215 [UPK22525.1]
  IVA73_22570 [UPK16906.1]
  IVA73_17205 [UPK22523.1]
  IVA73_17210 [UPK22524.1]
GT51
  IVA73_16430 [UPK22379.1]
  IVA73_06815 [UPK20681.1]
  IVA73_12580 [UPK21696.1]
  IVA73_35870 [UPK19325.1]
  IVA73_17150 (PbpC) [UPK22512.1]
  IVA73_35680 (MtgA) [UPK19292.1]
GT119
  IVA73_27520 (FtsW) [UPK17799.1]
GT121
  IVA73_23935 [UPK17166.1]
GTnc
  IVA73_23925 [UPK17164.1]
  IVA73_09615 [UPK21147.1]
  IVA73_24300 (PseG) [UPK17231.1]
  IVA73_24305 [UPK17232.1]
  IVA73_12300 [UPK21646.1]
  IVA73_14140 (WecB) [UPK21973.1]
PL1
  IVA73_07095 (fragment) [UPK20721.1]
CE4
  IVA73_06895 (NodB) [UPK20692.1]
  IVA73_25175 (PuuE) [UPK17388.1]
  IVA73_20415 [UPK16528.1]
  IVA73_37455 [UPK23457.1]
  IVA73_00335 [UPK19625.1]
CE9
  IVA73_24445 (NagA) [UPK17257.1]
CE11
  IVA73_27480 [UPK17791.1]
CBM48+GH13
  IVA73_28995 (GlgX) [UPK18073.1]
  IVA73_28355 (TreZ) [UPK17957.1]
  IVA73_04795 [UPK20423.1]
  IVA73_28345 (GlgB) [UPK17955.1]
  IVA73_28985 (TreZ) [UPK18071.1]
  IVA73_28350 (GlgX) [UPK17956.1]
CBM50
  IVA73_01310 [UPK19808.1]
CBM50+CBM50
  IVA73_18500 [UPK16181.1]
CBMnc
  IVA73_12480 [UPK22821.1]

The entry described above is Bradyrhizobium sp. 131.